NAD metabolism in Enterococcus gallinarum ERR2221362
Subsystem of AGORA2 Enterococcus gallinarum ERR2221362, a genome-scale metabolic model of Enterococcus gallinarum ERR2221362, version 2.01. It holds 10 reactions and 8 genes.

reaction | equation | compartment | EC | gene rule | PMID
NADK: NAD Kinase | ATP + NAD+ => ADP + H+ + NADP+ | cytosol | 2.7.1.23 | ERR2221362.contigs.RAST.CDS.2109 | -
NADK2: NAD kinase (dTTP) | dTTP + NAD+ => dTDP + H+ + NADP+ | cytosol | 2.7.1.23 | ERR2221362.contigs.RAST.CDS.2109 | -
NPR: NADH peroxidase | Hydrogen peroxide + H+ + NADH => 2 H2O + NAD+ | cytosol | - | ERR2221362.contigs.RAST.CDS.664 | -
PNP: Purine-Nucleoside Phosphorylase | phosphate + N-Ribosylnicotinamide <=> H+ + Nicotinamide + alpha-D-Ribose 1-phosphate | cytosol | 2.4.2.-, 2.4.2.1 | ERR2221362.contigs.RAST.CDS.1703 or ERR2221362.contigs.RAST.CDS.1702 | -
NNAM: nicotinamidase | H2O + Nicotinamide => Nicotinate + Ammonium | cytosol | 3.5.1.19 | ERR2221362.contigs.RAST.CDS.821 | -
NAPRT: NAPRTase | H+ + Nicotinate + 5-Phospho-alpha-D-ribose 1-diphosphate => Nicotinate D-ribonucleotide + Diphosphate | cytosol | 2.4.2.11 | ERR2221362.contigs.RAST.CDS.612 | -
NNATr: Nicotinate-Nucleotide Adenylyltransferase | ATP + H+ + Nicotinate D-ribonucleotide => Deamino-NAD+ + Diphosphate | cytosol | 2.7.7.1, 2.7.7.18 | ERR2221362.contigs.RAST.CDS.2509 | -
NADS1: NAD synthase (nh3) | ATP + Deamino-NAD+ + Ammonium => AMP + H+ + NAD+ + Diphosphate | cytosol | 6.3.1.5, 6.3.5.1 | ERR2221362.contigs.RAST.CDS.611 | -
NNDMBRT: Nicotinate-nucleotide dimethylbenzimidazole phosphoribosyltransferase | 5,6-Dimethylbenzimidazole + Nicotinate D-ribonucleotide => N1-(5-Phospho-alpha-D-ribosyl)-5,6-dimethylbenzimidazole + H+ + Nicotinate | cytosol | 2.4.2.21 | - | -
NP1_r: nucleotide phosphatase | H+ + Nicotinate + alpha-D-Ribose 1-phosphate <=> Nicotinate D-ribonucleoside + phosphate | cytosol | 2.4.2.1 | ERR2221362.contigs.RAST.CDS.1703 or ERR2221362.contigs.RAST.CDS.1702 | -

Genes: ERR2221362.contigs.RAST.CDS.2109, ERR2221362.contigs.RAST.CDS.611, ERR2221362.contigs.RAST.CDS.612, ERR2221362.contigs.RAST.CDS.821, ERR2221362.contigs.RAST.CDS.2509, ERR2221362.contigs.RAST.CDS.1703, ERR2221362.contigs.RAST.CDS.1702, ERR2221362.contigs.RAST.CDS.664